Organism: Lichenibacterium minor. Proteins placed by automatic annotation (unreviewed entries).

Member: pyrroloquinoline-quinone synthase (EC 1.3.3.11). Genes: pqqC (D3273_23345, A0A4Q2U0H8)
  6-(2-amino-2-carboxyethyl)-7,8-dioxo-1,2,3,4,7,8-hexahydroquinoline-2,4-dicarboxylate + 3 O2 = pyrroloquinoline quinone + 2 H2O2 + 2 H2O + H(+) [RHEA:10692]
Member: PqqA peptide cyclase (EC 1.21.98.4). Genes: pqqE (D3273_23355, A0A4Q2TZY5)
  [PQQ precursor protein] + S-adenosyl-L-methionine = E-Y cross-linked-[PQQ precursor protein] + 5'-deoxyadenosine + L-methionine + H(+) [RHEA:56836]
Other members. Genes: pqqB (D3273_23340, A0A4Q2TZL5), pqqA (D3273_23335, A0A4Q2TZL8), pqqD (D3273_23350, A0A4Q2U3Q5)

Pathway: pyrroloquinoline quinone biosynthesis (cofactor biosynthesis) in Lichenibacterium minor.
